Protein biosynthesis > organelle machinery > mitochondrial ribosome > large ribosomal subunit proteome > component mtRPL1
Actinidia chinensis, MapMan bin assignment (PLAZA 5.0)

Identifier: 17.7.1.1.1
Parent bin: Protein biosynthesis > organelle machinery > mitochondrial ribosome > large ribosomal subunit proteome

Genes assigned to this bin (1):
- Actinidia03640
